Urate degradation in Neolentinus lepideus HHB14362 ss-1

Class: Purine metabolism. Proteins placed by automatic annotation (unreviewed entries).

Sub-pathway: (S)-allantoin from urate
Step 1 of 3: factor independent urate hydroxylase (EC 1.7.3.3). Genes: NEOLEDRAFT_1138108 (A0A165QGS5)
  urate + O2 + H2O = 5-hydroxyisourate + H2O2 [RHEA:21368]
